Organism: Pedobacter polaris. Proteins placed by automatic annotation (unreviewed entries).

Sub-pathway: L-histidine from 5-phospho-alpha-D-ribose 1-diphosphate
Step 1 of 9: ATP phosphoribosyltransferase (EC 2.4.2.17). Genes: hisG (FA048_14460, A0A4V5NZF5)
  1-(5-phospho-beta-D-ribosyl)-ATP + diphosphate = 5-phospho-alpha-D-ribose 1-diphosphate + ATP [RHEA:18473]
Step 3 of 9: phosphoribosyl-AMP cyclohydrolase (EC 3.5.4.19); phosphoribosyl-ATP diphosphatase (EC 3.6.1.31). Genes: hisI (FA048_14425, A0A4U1CL66)
  1-(5-phospho-beta-D-ribosyl)-5'-AMP + H2O = 1-(5-phospho-beta-D-ribosyl)-5-[(5-phospho-beta-D-ribosylamino)methylideneamino]imidazole-4-carboxamide [RHEA:20049]
  1-(5-phospho-beta-D-ribosyl)-ATP + H2O = 1-(5-phospho-beta-D-ribosyl)-5'-AMP + diphosphate + H(+) [RHEA:22828]
Step 4 of 9: 1-(5-phosphoribosyl)-5-[(5-phosphoribosylamino)methylideneamino]imidazole-4-carboxamide isomerase (EC 5.3.1.16). Genes: hisA (FA048_14435, A0A4U1CL11)
  1-(5-phospho-beta-D-ribosyl)-5-[(5-phospho-beta-D-ribosylamino)methylideneamino]imidazole-4-carboxamide = 5-[(5-phospho-1-deoxy-D-ribulos-1-ylimino)methylamino]-1-(5-phospho-beta-D-ribosyl)imidazole-4-carboxamide [RHEA:15469]
Step 5 of 9: imidazole glycerol-phosphate synthase (EC 4.3.2.10). Genes: hisF (FA048_14430, A0A4U1CML7), hisF (FA048_05475, A0A4U1CUX4)
  5-[(5-phospho-1-deoxy-D-ribulos-1-ylimino)methylamino]-1-(5-phospho-beta-D-ribosyl)imidazole-4-carboxamide + L-glutamine = D-erythro-1-(imidazol-4-yl)glycerol 3-phosphate + 5-amino-1-(5-phospho-beta-D-ribosyl)imidazole-4-carboxamide + L-glutamate + H(+) [RHEA:24793]
Step 5 of 9: imidazole glycerol-phosphate synthase (EC 4.3.2.10); glutaminase (EC 3.5.1.2). Genes: hisH (FA048_14440, A0A4U1CRV9), hisH (FA048_05470, A0A4U1CWE9)
  5-[(5-phospho-1-deoxy-D-ribulos-1-ylimino)methylamino]-1-(5-phospho-beta-D-ribosyl)imidazole-4-carboxamide + L-glutamine = D-erythro-1-(imidazol-4-yl)glycerol 3-phosphate + 5-amino-1-(5-phospho-beta-D-ribosyl)imidazole-4-carboxamide + L-glutamate + H(+) [RHEA:24793]
  L-glutamine + H2O = L-glutamate + NH4(+) [RHEA:15889]
Step 6 of 9: imidazoleglycerol-phosphate dehydratase (EC 4.2.1.19); histidinol-phosphatase (EC 3.1.3.15). Genes: hisB (FA048_14445, A0A4U1CRG1)
  D-erythro-1-(imidazol-4-yl)glycerol 3-phosphate = 3-(imidazol-4-yl)-2-oxopropyl phosphate + H2O [RHEA:11040]
  L-histidinol phosphate + H2O = L-histidinol + phosphate [RHEA:14465]
Step 7 of 9: histidinol-phosphate transaminase (EC 2.6.1.9). Genes: hisC (FA048_14450, A0A4U1CNQ8)
  L-histidinol phosphate + 2-oxoglutarate = 3-(imidazol-4-yl)-2-oxopropyl phosphate + L-glutamate [RHEA:23744]
Step 9 of 9: histidinol dehydrogenase (EC 1.1.1.23). Genes: hisD (FA048_14455, A0A4U1CL03)
  L-histidinol + 2 NAD(+) + H2O = L-histidine + 2 NADH + 3 H(+) [RHEA:20641]

Pathway: L-histidine biosynthesis (amino-acid biosynthesis) in Pedobacter polaris.
